Organism: Paraplanobispora takensis. Proteins placed by automatic annotation (unreviewed entries).

Sub-pathway: IMP from 5-formamido-1-(5-phospho-D-ribosyl)imidazole-4-carboxamide
Step 1 of 1: IMP cyclohydrolase (EC 3.5.4.10); phosphoribosylaminoimidazolecarboxamide formyltransferase (EC 2.1.2.3). Genes: purH (Pta02_54690, A0A8J3WV56)
  IMP + H2O = 5-formamido-1-(5-phospho-D-ribosyl)imidazole-4-carboxamide [RHEA:18445]
  (6R)-10-formyltetrahydrofolate + 5-amino-1-(5-phospho-beta-D-ribosyl)imidazole-4-carboxamide = 5-formamido-1-(5-phospho-D-ribosyl)imidazole-4-carboxamide + (6S)-5,6,7,8-tetrahydrofolate [RHEA:22192]

Sub-pathway: N(1)-(5-phospho-D-ribosyl)glycinamide from 5-phospho-alpha-D-ribose 1-diphosphate
Step 1 of 2: amidophosphoribosyltransferase (EC 2.4.2.14). Genes: purF (Pta02_62940, A0A8J3WVZ0)
  5-phospho-beta-D-ribosylamine + L-glutamate + diphosphate = 5-phospho-alpha-D-ribose 1-diphosphate + L-glutamine + H2O [RHEA:14905]
Step 2 of 2: phosphoribosylamine--glycine ligase (EC 6.3.4.13). Genes: purD (Pta02_36590, A0A8J3SZG7)
  5-phospho-beta-D-ribosylamine + glycine + ATP = N(1)-(5-phospho-beta-D-ribosyl)glycinamide + ADP + phosphate + H(+) [RHEA:17453]

Sub-pathway: N(2)-formyl-N(1)-(5-phospho-D-ribosyl)glycinamide from N(1)-(5-phospho-D-ribosyl)glycinamide (10-formyl THF route)
Step 1 of 1: phosphoribosylglycinamide formyltransferase 1 (EC 2.1.2.2). Genes: purN (Pta02_54680, A0A8J3WVV1)
  N(1)-(5-phospho-beta-D-ribosyl)glycinamide + (6R)-10-formyltetrahydrofolate = N(2)-formyl-N(1)-(5-phospho-beta-D-ribosyl)glycinamide + (6S)-5,6,7,8-tetrahydrofolate + H(+) [RHEA:15053]

Sub-pathway: 5-amino-1-(5-phospho-D-ribosyl)imidazole from N(2)-formyl-N(1)-(5-phospho-D-ribosyl)glycinamide
Step 1 of 2: phosphoribosylformylglycinamidine synthase (EC 6.3.5.3). Genes: purS (Pta02_63080, A0A8J3WWL9), purL (Pta02_63050, A0A8J3WYZ4)
  N(2)-formyl-N(1)-(5-phospho-beta-D-ribosyl)glycinamide + L-glutamine + ATP + H2O = 2-formamido-N(1)-(5-O-phospho-beta-D-ribosyl)acetamidine + L-glutamate + ADP + phosphate + H(+) [RHEA:17129]
Step 1 of 2: phosphoribosylformylglycinamidine synthase (EC 6.3.5.3); glutaminase (EC 3.5.1.2). Genes: purQ (Pta02_63060, A0A8J3WWY1)
  N(2)-formyl-N(1)-(5-phospho-beta-D-ribosyl)glycinamide + L-glutamine + ATP + H2O = 2-formamido-N(1)-(5-O-phospho-beta-D-ribosyl)acetamidine + L-glutamate + ADP + phosphate + H(+) [RHEA:17129]
  L-glutamine + H2O = L-glutamate + NH4(+) [RHEA:15889]
Step 2 of 2: phosphoribosylformylglycinamidine cyclo-ligase (EC 6.3.3.1). Genes: purM (Pta02_62930, A0A8J3WWL4)
  2-formamido-N(1)-(5-O-phospho-beta-D-ribosyl)acetamidine + ATP = 5-amino-1-(5-phospho-beta-D-ribosyl)imidazole + ADP + phosphate + H(+) [RHEA:23032]

Sub-pathway: 5-amino-1-(5-phospho-D-ribosyl)imidazole-4-carboxylate from 5-amino-1-(5-phospho-D-ribosyl)imidazole (N5-CAIR route)
Step 1 of 2: 5-(carboxyamino)imidazole ribonucleotide synthase (EC 6.3.4.18). Genes: purK (Pta02_55760, A0A8J3T0K7)
  5-amino-1-(5-phospho-beta-D-ribosyl)imidazole + hydrogencarbonate + ATP = 5-carboxyamino-1-(5-phospho-D-ribosyl)imidazole + ADP + phosphate + 2 H(+) [RHEA:19317]
Step 2 of 2: 5-(carboxyamino)imidazole ribonucleotide mutase (EC 5.4.99.18). Genes: purE (Pta02_55770, A0A8J3SZK3)
  5-carboxyamino-1-(5-phospho-D-ribosyl)imidazole + H(+) = 5-amino-1-(5-phospho-D-ribosyl)imidazole-4-carboxylate [RHEA:13193]

Sub-pathway: 5-amino-1-(5-phospho-D-ribosyl)imidazole-4-carboxamide from 5-amino-1-(5-phospho-D-ribosyl)imidazole-4-carboxylate
Step 1 of 2: phosphoribosylaminoimidazolesuccinocarboxamide synthase (EC 6.3.2.6). Genes: purC (Pta02_36600, A0A8J3SW85)
  5-amino-1-(5-phospho-D-ribosyl)imidazole-4-carboxylate + L-aspartate + ATP = (2S)-2-[5-amino-1-(5-phospho-beta-D-ribosyl)imidazole-4-carboxamido]succinate + ADP + phosphate + 2 H(+) [RHEA:22628]
Step 2 of 2: adenylosuccinate lyase (EC 4.3.2.2). Genes: Pta02_69150 (A0A8J3T2J0)
  (2S)-2-[5-amino-1-(5-phospho-beta-D-ribosyl)imidazole-4-carboxamido]succinate = 5-amino-1-(5-phospho-beta-D-ribosyl)imidazole-4-carboxamide + fumarate [RHEA:23920]
  N(6)-(1,2-dicarboxyethyl)-AMP = fumarate + AMP [RHEA:16853]

Sub-pathway: formate from 10-formyl-5,6,7,8-tetrahydrofolate
Step 1 of 1: formyltetrahydrofolate deformylase (EC 3.5.1.10). Genes: purU (Pta02_57730, A0A8J3T484)
  (6R)-10-formyltetrahydrofolate + H2O = (6S)-5,6,7,8-tetrahydrofolate + formate + H(+) [RHEA:19833]

Pathway: IMP biosynthesis via de novo pathway (purine metabolism) in Paraplanobispora takensis.
